peptide and protein hormone signaling pathway
Pan paniscus, Rat Genome Database Pathway Ontology annotations

Identifier: PW:0000467
Parent terms: is a hormone signaling pathway
Child terms with annotated genes: insulin signaling pathway (64); insulin-like growth factor signaling pathway (38); angiotensin signaling pathway (40); leptin system pathway (11); melanocortin system pathway (24); apelin signaling pathway (2); natriuretic peptide signaling pathway (6); vasopressin signaling pathway (22); corticotropin-releasing hormone signaling pathway (12); oxytocin signaling pathway (4); endothelin signaling pathway (65); altered peptide and protein hormone signaling pathway (10); ghrelin system pathway (2); growth hormone signaling pathway (2); adiponectin signaling pathway (3); somatostatin signaling pathway (7); orexin/hypocretin signaling pathway (5); glucagon signaling pathway (5); erythropoietin signaling pathway (34); luteinizing hormone signaling pathway (11); follicle-stimulating hormone signaling pathway (12); parathyroid hormone family signaling pathway (8)
Evidence codes: ISO sequence orthology

Genes annotated directly (1):
- LHCGR (luteinizing hormone/choriogonadotropin receptor): ISO PMID:2502842

Further genes annotated to more specific terms (271):
MC4R, HCRT, BCL2L1, GNAS, GHRL, MC2R, PRKACB, GNA15, PARD6A, LHB, PRKCA, PTPN6, EXOC7, ADCY5, CRHBP, AKT1, EDNRB, MAPK3, INS, PDE4D, AKAP7, ADCY1, FOXO3, EPOR, GNAI3,
NHERF2, PLA2G4A, EDN1, NPPA, ASIP, TYK2, GNAL, ADCY8, EXOC6, IGFBP6, CMA1, NPR3, MAPK8, PRKCE, GNB1, AGRP, RPS6KB1, CRHR2, BTK, SDC3, RAF1, STAT1, GRB10, HCRTR2, CREB1,
NCK2, SOCS3, LEP, HCRTR1, INPP5D, PIK3R1, PRKCZ, RGS2, PRKCG, IGFBP2, GCG, PCSK1, UCN2, SOS1, SRC, STAT3, PRKCD, ADIPOR2, PRKCB, NPPC, ADCY6, MAP2K2, MAP2K1, CPE, MC5R,
GHR, DUSP1, ARRB1, PAM, SLC2A4, PRKCQ, NOS2, ACE, PTK2B, COL1A2, JUN, PTPRJ, ATRN, PTPN11, EDN3, RHOQ, MAPK1, NHERF1, JAK2, ATRNL1, NFKB1, CCL2, MAPK14, ANPEP, RNPEP,
IRS2, CDC42, GRK5, SNAP23, IGFBP3, PXN, ADCY4, FSHB, PRKD1, RACK1, CGA, SLC9A1, SLC9A6, SIPA1, IGFBP1, EDN2, MTUS1, IRS4, AGT, CNKSR1, PCSK2, OXTR, RHOA, GNG12, ENPEP,
COL3A1, AGTR1, CRKL, OLR1, GNAI2, UCN3, PRKCI, ADCY9, IGFBP5, YWHAZ, TRIP10, ESR1, EXOC5, TEC, MYH9, EZR, FOS, GNA11, ECE1, IGF1, NPPB, LYN, OXT, EXOC4, PRKCH,
CORIN, AGTR2, SHC1, YWHAE, ADIPOR1, PLCG2, LEPR, SGK1, PDPK1, NPR2, NCK1, RAB11A, PLCB3, MMP1, SOCS7, ARAP1, AVP, POMC, SH2B3, GRB2, SOS2, LNPEP, GNA14, PPP1CA, PTH1R,
CAV1, EIF4EBP1, CRK, SOCS1, SOCS6, BAD, MRAP, MYO5B, TIMP3, HRAS, ADCY2, GNAO1, CRHR1, AVPR1B, MC1R, AQP2, GNAI1, SH2B1, RAPGEF1, SSTR1, ENPP1, PLCB2, MRAP2, LOC100989105, GHSR,
PLA2G6, MGRN1, CYSLTR1, SH2B2, STAT5A, GAB1, AVPR2, ADCY7, RAP1A, IGFALS, ARRB2, FSHR, PIK3CA, ADIPOQ, MC3R, GRK6, RASA1, NFATC3, PTPRA, CBL, AKT2, EPO, PTPN1, APLNR, VAMP2,
CRH, GNA12, IGF2, APLN, SLC9A3, VAV2, CYSLTR2, GRB14, PTH, DOK1, EDNRA, IRS1, PIK3CG, MME, SST, BCL2, F2RL2, EXOC1, IGF1R, ADCY3, GCGR, UCN, EXOC3, ZBTB16, PLCG1,
RAB11FIP2, TRPC6, GNAZ, AVPR1A, PLCB1, INSR, GRK2, LOC100986730, ERBB3, IGFBP4, SORBS1, GRK3, RAC1, AGTRAP, MAS1, SDC1, PIK3R6, PTPRF, ACE2, BCAR1, EXOC2
